EMBL GEMs Enterovibrio calviensis DSM 14347: Methionine Metabolism
Organism: Enterovibrio calviensis DSM 14347
18 reactions and 20 genes.
The model file names no subsystems; reactions are grouped by the subsystem or pathway that their identifiers have in BiGG, VMH, KEGG or MetaCyc, so a group may be only a fragment of its pathway.

1. Homoserine O trans acetylase (HSERTA), EC 2.3.1.31
   Acetyl-CoA + L-Homoserine <-> CoA + O Acetyl L homoserine  (cytosol)
   Genes: WP_028022585.1 or WP_028022765.1

2. O acetylhomoserine  thiol  lyase (AHSERL2), EC 2.5.1.49
   Hydrogen sulfide + O Acetyl L homoserine -> Acetate + H+ + L-Homocysteine  (cytosol)
   Genes: WP_028022585.1 or WP_028025075.1

3. Adenosylhomocysteinase (AHCi), EC 3.3.1.1
   S-Adenosyl-L-homocysteine + H2O <-> Adenosine + L-Homocysteine  (cytosol)

4. Homocysteine S-methyltransferase (HCYSMT), EC 2.1.1.10
   S-Adenosyl-L-methionine + L-Homocysteine -> S-Adenosyl-L-homocysteine + H+ + L-Methionine  (cytosol)
   Genes: WP_028022125.1

5. S-adenosylhomocysteine nucleosidase (AHCYSNS), EC 3.2.2.9
   S-Adenosyl-L-homocysteine + H2O -> Adenine + S-Ribosyl-L-homocysteine  (cytosol)
   Genes: WP_028022417.1 or WP_028023893.1 or WP_028025035.1

6. Cytosine 5 methyltransferase (CYTOM), EC 2.1.1.37
   S-Adenosyl-L-methionine + Cytosine <-> S-Adenosyl-L-homocysteine + H+ + 5-Methylcytosine  (cytosol)

7. Methionine adenosyltransferase (METAT), EC 2.5.1.6
   ATP + H2O + L-Methionine -> S-Adenosyl-L-methionine + Phosphate + Diphosphate  (cytosol)
   Genes: WP_017012191.1

8. Methionine g lyase (METGL), EC 4.4.1.11
   H2O + L-Methionine -> 2-Oxobutanoate + Ammonium + Methanethiol  (cytosol)
   Genes: WP_028022585.1

9. Methionine oxidation (spontaneous) (METOX1s)
   Hydrogen peroxide + L-Methionine -> H2O + L-Methionine Sulfoxide  (cytosol)
   Genes: none (spontaneous)

10. L-methionine-S-oxide reductase (METSOXR1), EC 1.8.4.14
   L-Methionine Sulfoxide + Reduced thioredoxin -> H2O + L-Methionine + Oxidized thioredoxin  (cytosol)
   Genes: (WP_028022014.1 and WP_028023505.1) or (WP_028023505.1 and WP_028025756.1)

11. Methionine oxidation 2 (spontaneous) (METOX2s)
   Hydrogen peroxide + L-Methionine -> H2O + L-methionine-R-sulfoxide  (cytosol)
   Genes: none (spontaneous)

12. L-methionine-R-sulfoxide reductase (METSOXR2), EC 1.8.4.14
   L-methionine-R-sulfoxide + Reduced thioredoxin -> H2O + L-Methionine + Oxidized thioredoxin  (cytosol)
   Genes: (WP_028022014.1 and WP_028022851.1) or (WP_028022014.1 and WP_028023961.1) or (WP_028022851.1 and WP_028025756.1) or (WP_028023961.1 and WP_028025756.1)

13. Methionine synthase (METS), EC 2.1.1.13
   5-Methyltetrahydrofolate + L-Homocysteine -> H+ + L-Methionine + 5,6,7,8-Tetrahydrofolate  (cytosol)
   Genes: WP_028023188.1 or WP_035025550.1

14. METS (METS_1), EC 2.1.1.13
   5-Methyltetrahydrofolate + L-Homocysteine -> L-Methionine + 5,6,7,8-Tetrahydrofolate  (cytosol)
   Genes: WP_028023188.1 or WP_035025550.1

15. Homoserine O-succinyltransferase (HSST), EC 2.3.1.46
   L-Homoserine + Succinyl-CoA -> CoA + O-Succinyl-L-homoserine  (cytosol)
   Genes: WP_028023190.1

16. O-succinylhomoserine lyase (L-cysteine) (SHSL1), EC 2.5.1.48
   L-Cysteine + O-Succinyl-L-homoserine -> L-Cystathionine + H+ + Succinate  (cytosol)
   Genes: WP_028025884.1

17. Cystathionine b-lyase (CYSTL), EC 4.4.1.8
   L-Cystathionine + H2O -> L-Homocysteine + Ammonium + Pyruvate  (cytosol)
   Genes: WP_028021786.1 or WP_028021870.1 or WP_028025142.1

18. O-succinylhomoserine lyase (H2S) (SHSL2r), EC 2.5.1.48
   Hydrogen sulfide + O-Succinyl-L-homoserine -> H+ + L-Homocysteine + Succinate  (cytosol)
   Genes: WP_028022585.1

Genes: WP_028022417.1, WP_028023893.1, WP_028025035.1, WP_028022585.1, WP_028025075.1, WP_028021786.1, WP_028021870.1, WP_028025142.1, WP_028022125.1, WP_028022765.1, WP_028023190.1, WP_017012191.1, WP_028023188.1, WP_035025550.1, WP_028022014.1, WP_028023505.1, WP_028025756.1, WP_028022851.1, WP_028023961.1, WP_028025884.1